Photosynthesis > photophosphorylation > photosystem II > LHC-II complex > component LHCb5
Carpinus fangiana, MapMan bin assignment (PLAZA 5.0)

Identifier: 1.1.1.1.3
Parent bin: Photosynthesis > photophosphorylation > photosystem II > LHC-II complex

Genes assigned to this bin (1):
- Cfa008024
